Organism: Corchorus capsularis

Inferred computationally, by protein orthology, from the curated rice pathway; names of forms and residue numbers follow that pathway's proteins.

Steps, following the curated links (steps without a link are placed after those that make their inputs):

Reaction 1: ornithine carbamoyltransferase
Equation: L-Cit + Pi → L-Orn + CAP
Location: cytosol
Catalyst: CCACVL1_08941, ornithine carbamoyltransferase activity (EC 2.1.3.3)
Where:
  L-Cit = L-citrulline zwitterion
  L-Orn = L-ornithinium(1+)
  CAP = carbamoyl phosphate(2-)
Follows, from another pathway: Synthesis of L-Ornithine catalyzed by acetyltransferase; Synthesis of L-Ornithine catalyzed by deacetylase; arginase
Leads to: step 2
Leads on, in another pathway, to: ornithine aminotransferase (L-glutamate-5-semialdehyde to L-ornithine)

Reaction 2: ornithine aminotransferase
Equation: L-Orn + 2OG → L-Glu5S + L-Glu
Location: cytosol
Catalyst: CCACVL1_18987, L-ornithine transaminase activity (EC 2.6.1.13)
Where:
  2OG = 2-oxoglutarate(2-)
  L-Glu5S = L-glutamic 5-semialdehyde zwitterion
  L-Glu = L-glutamate(1-)
Follows, from another pathway: arginase; glutamate-5-semialdehyde dehydrogenase
Leads to: step 1
Leads on, in another pathway, to: ornithine carbamoyltransferase (L-ornithine to L-citrulline)

Reaction 3: pyrroline-5-carboxylate reductase
Equation: 1PYR-5COOH + NAD(P)H + H+ → L-Pro + NAD(P)+
Location: cytosol
Catalyst: CCACVL1_25558, pyrroline-5-carboxylate reductase activity (EC 1.5.1.2)
Where:
  1PYR-5COOH = (S)-1-pyrroline-5-carboxylate
  NAD(P)H = any of NADH, NADPH
  L-Pro = L-proline zwitterion
  NAD(P)+ = any of NAD+, NADP+

Members (3): CCACVL1_08941, CCACVL1_18987, CCACVL1_25558

Name of the pathway: Proline biosynthesis V (from arginine)
Plant Reactome R-CCP-1119318; GO: L-proline biosynthetic process (GO:0055129)

Parent pathway: Amino acid biosynthesis